UDP-N-acetyl-alpha-D-glucosamine biosynthesis in Marilutibacter aestuarii

Class: Nucleotide-sugar biosynthesis. Proteins placed by automatic annotation (unreviewed entries).

Sub-pathway: UDP-N-acetyl-alpha-D-glucosamine from N-acetyl-alpha-D-glucosamine 1-phosphate
Step 1 of 1: UDP-N-acetylglucosamine diphosphorylase (EC 2.7.7.23); glucosamine-1-phosphate N-acetyltransferase (EC 2.3.1.157). Genes: glmU (FKV25_09930, A0A508ADS5)
  N-acetyl-alpha-D-glucosamine 1-phosphate + UTP + H(+) = UDP-N-acetyl-alpha-D-glucosamine + diphosphate [RHEA:13509]
  alpha-D-glucosamine 1-phosphate + acetyl-CoA = N-acetyl-alpha-D-glucosamine 1-phosphate + CoA + H(+) [RHEA:13725]
